One subsystem of EMBL GEMs Polynucleobacter asymbioticus QLW P1DMWA 1, a genome-scale metabolic model of Polynucleobacter asymbioticus QLW P1DMWA 1: 23 reactions and 20 genes.
The model file names no subsystems; reactions are grouped by the subsystem or pathway that their identifiers have in BiGG, VMH, KEGG or MetaCyc, so a group may be only a fragment of its pathway.

reaction | equation | compartment | EC | gene rule | PMID
Adenylosuccinate synthase | L-Aspartate + GTP + IMP => N6-(1,2-Dicarboxyethyl)-AMP + GDP + 2 H+ + Phosphate | cytosol | 6.3.4.4 | WP_011903120.1 | -
Adenylsuccinate lyase | N6-(1,2-Dicarboxyethyl)-AMP <=> AMP + Fumarate | cytosol | 4.3.2.2 | WP_011903630.1 | -
Adenylosuccinate lyase | (S)-2-[5-Amino-1-(5-phospho-D-ribosyl)imidazole-4-carboxamido]succinate <=> 5-Amino-1-(5-Phospho-D-ribosyl)imidazole-4-carboxamide + Fumarate | cytosol | 4.3.2.2 | WP_011903630.1 | -
Phosphoribosylaminoimidazolecarboxamide formyltransferase | 10-Formyltetrahydrofolate + 5-Amino-1-(5-Phospho-D-ribosyl)imidazole-4-carboxamide <=> 5-Formamido-1-(5-phospho-D-ribosyl)imidazole-4-carboxamide + 5,6,7,8-Tetrahydrofolate | cytosol | 2.1.2.3 | WP_011903712.1 | -
IMP cyclohydrolase | H2O + IMP <=> 5-Formamido-1-(5-phospho-D-ribosyl)imidazole-4-carboxamide | cytosol | 3.5.4.10 | WP_011903712.1 | -
Phosphoribosylglycinamide formyltransferase | 10-Formyltetrahydrofolate + N1-(5-Phospho-D-ribosyl)glycinamide <=> N2-Formyl-N1-(5-phospho-D-ribosyl)glycinamide + H+ + 5,6,7,8-Tetrahydrofolate | cytosol | 2.1.2.2 | WP_011903574.1 | -
Phosphoribosylformylglycinamidine synthase | ATP + N2-Formyl-N1-(5-phospho-D-ribosyl)glycinamide + L-Glutamine + H2O => ADP + 2-(Formamido)-N1-(5-phospho-D-ribosyl)acetamidine + L-Glutamate + H+ + Phosphate | cytosol | 6.3.5.3 | WP_011902781.1 | -
Phosphoribosylaminoimidazole synthase | ATP + 2-(Formamido)-N1-(5-phospho-D-ribosyl)acetamidine => ADP + 5-amino-1-(5-phospho-D-ribosyl)imidazole + 2 H+ + Phosphate | cytosol | 6.3.3.1 | WP_011903597.1 | -
Phosphoribosylaminoimidazole carboxylase | 5-amino-1-(5-phospho-D-ribosyl)imidazole + ATP + Bicarbonate => 5-phosphoribosyl-5-carboxyaminoimidazole + ADP + H+ + Phosphate | cytosol | 6.3.4.18 | WP_011903648.1 | -
Phosphoribosylaminoimidazole carboxylase (mutase rxn) | 5-amino-1-(5-phospho-D-ribosyl)imidazole-4-carboxylate <=> 5-phosphoribosyl-5-carboxyaminoimidazole | cytosol | 5.4.99.18 | WP_011903649.1 | -
Aspartate carbamoyltransferase | L-Aspartate + Carbamoyl phosphate => N-Carbamoyl-L-aspartate + H+ + Phosphate | cytosol | 2.1.3.2 | WP_011902092.1 | -
Dihydroorotase | (S)-Dihydroorotate + H2O <=> N-Carbamoyl-L-aspartate + H+ | cytosol | 3.5.2.3 | WP_011903723.1 | -
CTP synthase (glutamine) | ATP + L-Glutamine + H2O + UTP => ADP + CTP + L-Glutamate + 2 H+ + Phosphate | cytosol | 6.3.4.2 | WP_011902786.1 | -
Dihydoorotic acid dehydrogenase (quinone8) | (S)-Dihydroorotate + Ubiquinone-8 => Orotate + Ubiquinol-8 | cytosol | - | WP_011902584.1 | -
Orotate phosphoribosyltransferase | Orotidine 5'-phosphate + Diphosphate <=> Orotate + 5-Phospho-alpha-D-ribose 1-diphosphate | cytosol | 2.4.2.10 | WP_011903841.1 | -
Glutamine phosphoribosyldiphosphate amidotransferase | L-Glutamine + H2O + 5-Phospho-alpha-D-ribose 1-diphosphate => L-Glutamate + Diphosphate + 5-Phospho-beta-D-ribosylamine | cytosol | 2.4.2.14 | WP_011902621.1 | -
Phosphoribosylglycinamide synthase | ATP + Glycine + 5-Phospho-beta-D-ribosylamine <=> ADP + N1-(5-Phospho-D-ribosyl)glycinamide + H+ + Phosphate | cytosol | 6.3.4.13 | WP_011902460.1 | -
Dihydroorotic acid (menaquinone-8) | (S)-Dihydroorotate + Menaquinone 8 => Menaquinol 8 + Orotate | cytosol | - | WP_011902584.1 | -
Dihydoorotic acid dehydrogenase  irreversible | (S)-Dihydroorotate + O2 => Hydrogen peroxide + Orotate | cytosol | 1.3.99.11 | WP_011902584.1 | -
IMP dehydrogenase | H2O + IMP + NAD+ => H+ + NADH + Xanthosine 5'-phosphate | cytosol | 1.1.1.205 | WP_011902819.1 or WP_011903262.1 | -
GMP synthase | ATP + L-Glutamine + H2O + Xanthosine 5'-phosphate => AMP + L-Glutamate + GMP + 2 H+ + Diphosphate | cytosol | 6.3.5.2 | WP_011903261.1 | -
Orotidine-5'-phosphate decarboxylase | H+ + Orotidine 5'-phosphate => CO2 + UMP | cytosol | 4.1.1.23 | WP_011902065.1 | -
Phosphoribosylaminoimidazolesuccinocarboxamide synthase | 5-amino-1-(5-phospho-D-ribosyl)imidazole-4-carboxylate + L-Aspartate + ATP => (S)-2-[5-Amino-1-(5-phospho-D-ribosyl)imidazole-4-carboxamido]succinate + ADP + H+ + Phosphate | cytosol | 6.3.2.6 | WP_011903650.1 | -

Genes: WP_011903630.1, WP_011903120.1, WP_011903712.1, WP_011903648.1, WP_011903649.1, WP_011902092.1, WP_011902786.1, WP_011902584.1, WP_011903723.1, WP_011903574.1, WP_011902621.1, WP_011903261.1, WP_011902819.1, WP_011903262.1, WP_011902065.1, WP_011903841.1, WP_011902460.1, WP_011903597.1, WP_011903650.1, WP_011902781.1

Subsystem: Purine and Pyrimidine Biosynthesis